Biotin biosynthesis in Paracoccus laeviglucosivorans

Class: Cofactor biosynthesis. Proteins placed by automatic annotation (unreviewed entries).

Sub-pathway: 7,8-diaminononanoate from 8-amino-7-oxononanoate (SAM route)
Step 1 of 1: adenosylmethionine--8-amino-7-oxononanoate transaminase (EC 2.6.1.62). Genes: bioA (SAMN06265221_105268, A0A521CZQ5)
  (8S)-8-amino-7-oxononanoate + S-adenosyl-L-methionine = S-adenosyl-4-methylsulfanyl-2-oxobutanoate + (7R,8S)-7,8-diammoniononanoate [RHEA:16861]

Sub-pathway: biotin from 7,8-diaminononanoate
Step 1 of 2: dethiobiotin synthase (EC 6.3.3.3). Genes: bioD (SAMN06265221_105267, A0A521CXH0)
  (7R,8S)-7,8-diammoniononanoate + CO2 + ATP = (4R,5S)-dethiobiotin + ADP + phosphate + 3 H(+) [RHEA:15805]
  (7R,8S)-8-amino-7-(carboxyamino)nonanoate + ATP = (4R,5S)-dethiobiotin + ADP + phosphate + H(+) [RHEA:63684]
Step 2 of 2: biotin synthase (EC 2.8.1.6). Genes: bioB (SAMN06265221_105265, A0A521CXG4)
  (4R,5S)-dethiobiotin + (sulfur carrier)-SH + 2 reduced [2Fe-2S]-[ferredoxin] + 2 S-adenosyl-L-methionine = (sulfur carrier)-H + biotin + 2 5'-deoxyadenosine + 2 L-methionine + 2 oxidized [2Fe-2S]-[ferredoxin] [RHEA:22060]
